Pathway: Exopolysaccharide biosynthesis - Streptomyces bingchenggensis
KEGG pathway sbh00543
Organism: Streptomyces bingchenggensis (Prokaryotes > Bacteria > Actinomycetota > Streptomyces)
The steps and any description are KEGG's general ones. This genome's genes are matched to them by orthology.
Class: Metabolism > Glycan biosynthesis and metabolism

Genes
  SBI_03785: teichoic acid linkage unit synthesis [K02851; EC 2.7.8.33, 2.7.8.35]
